# Cell cycle organisation > cytokinesis > cell-plate formation > SNARE cell-plate vesicle fusion complex > Qa-SNARE component KNOLLE

Organism: Gossypium hirsutum
Source: MapMan bin assignment (PLAZA 5.0)

Genes assigned to this bin (3):
- Gohir.A13G102200
- Gohir.A13G167000
- Gohir.D13G170500

Identifier: 13.4.2.3.1
Parent bin: Cell cycle organisation > cytokinesis > cell-plate formation > SNARE cell-plate vesicle fusion complex
